A KEGG organism pathway
Organism: Erythranthe guttata (spotted monkey flower) (Eukaryotes > Plants > Eudicots > Lopseed family)
The steps and any description are KEGG's general ones. This genome's genes are matched to them by orthology.

## Reactions
- O-1-Alk-1-enyl-2-acyl-sn-glycero-3-phosphoethanolamine => 1-(1-Alkenyl)-sn-glycero-3-phosphoethanolamine. O-1-Alk-1-enyl-2-acyl-sn-glycero-3-phosphoethanolamine + H2O <=> 1-(1-Alkenyl)-sn-glycero-3-phosphoethanolamine + Carboxylate (R07379, EC 3.1.1.4). Catalysed by secretory phospholipase A2: PLA2-ALPHA (105975130); TAG lipase / steryl ester hydrolase / phospholipase A2 / LPA acyltransferase: 105949337, 105976707.
- O-1-Alk-1-enyl-2-acyl-sn-glycero-3-phosphoethanolamine => 1-Alkenyl-2-acylglycerol. O-1-Alk-1-enyl-2-acyl-sn-glycero-3-phosphoethanolamine + H2O <=> 1-Alkenyl-2-acylglycerol + Ethanolamine phosphate (R07381, EC 3.1.4.3). Catalysed by phospholipase C: 105954773, 105954774, 105956198, NPC1 (105960166), 105974132, 105975401, 105951669.
- O-1-Alk-1-enyl-2-acyl-sn-glycero-3-phosphoethanolamine <=> 1-Alkenyl-2-acylglycerol. O-1-Alk-1-enyl-2-acyl-sn-glycero-3-phosphoethanolamine + CMP <=> 1-Alkenyl-2-acylglycerol + CDP-ethanolamine (R07384, EC 2.7.8.1). Catalysed by ethanolaminephosphotransferase: AAPT2 (105967640), 105974613.
- O-1-Alk-1-enyl-2-acyl-sn-glycero-3-phosphoethanolamine => 2-Acyl-1-(1-alkenyl)-sn-glycero-3-phosphate. O-1-Alk-1-enyl-2-acyl-sn-glycero-3-phosphoethanolamine + H2O <=> 2-Acyl-1-(1-alkenyl)-sn-glycero-3-phosphate + Ethanolamine (R07385, EC 3.1.4.4). Catalysed by phospholipase D1/2: 105956885, 105958574, 105958588, 105970517, 105971176, 105959600, 105972395, PLDP1 (105960940), 105974080, 105950757, 105975756, PLDEPSILON (105975770), 105963568, 105963741, PLDP2 (105952552), 105965090; phospholipase D3/4: 105975373.
- 1-Organyl-2-lyso-sn-glycero-3-phosphocholine => 2-Acetyl-1-alkyl-sn-glycero-3-phosphocholine. Acetyl-CoA + 1-Organyl-2-lyso-sn-glycero-3-phosphocholine <=> CoA + 2-Acetyl-1-alkyl-sn-glycero-3-phosphocholine (R03437, EC 2.3.1.67). Catalysed by lysophosphatidylcholine acyltransferase / lyso-PAF acetyltransferase: 105965725, 105963377, 105963739; lysophospholipid acyltransferase: 105966366, 105956185.
- 1-Organyl-2-lyso-sn-glycero-3-phosphocholine => 1-Radyl-2-acyl-sn-glycero-3-phosphocholine. Acyl-CoA + 1-Organyl-2-lyso-sn-glycero-3-phosphocholine <=> CoA + 1-Radyl-2-acyl-sn-glycero-3-phosphocholine (R03438, EC 2.3.1.23). Catalysed by lysophosphatidylcholine acyltransferase / lyso-PAF acetyltransferase: 105965725, 105963377, 105963739.
- 1-Radyl-2-acyl-sn-glycero-3-phosphocholine => 1-Organyl-2-lyso-sn-glycero-3-phosphocholine. 1-Radyl-2-acyl-sn-glycero-3-phosphocholine + H2O <=> 1-Organyl-2-lyso-sn-glycero-3-phosphocholine + Carboxylate (R07387, EC 3.1.1.4). Catalysed by secretory phospholipase A2: PLA2-ALPHA; TAG lipase / steryl ester hydrolase / phospholipase A2 / LPA acyltransferase: 105949337, 105976707.
- 1-Alkyl-2-acylglycerol => 1-Alkyl-2-acylglycerophosphoethanolamine. CDP-ethanolamine + 1-Alkyl-2-acylglycerol <=> CMP + 1-Alkyl-2-acylglycerophosphoethanolamine (R06364, EC 2.7.8.1). Catalysed by ethanolaminephosphotransferase: AAPT2, 105974613.

Name of this pathway: Ether lipid metabolism - Erythranthe guttata (spotted monkey flower)
KEGG pathway egt00565
Class: Metabolism > Lipid metabolism
